A KEGG organism pathway
Organism: Moraxella nasovis (Prokaryotes > Bacteria > other Gammaproteobacteria > Moraxella)
The steps and any description are KEGG's general ones. This genome's genes are matched to them by orthology.

Reactions
* D-Glucose 1-phosphate => UDP-glucose. UTP + D-Glucose 1-phosphate <=> Diphosphate + UDP-glucose (R00289, EC 2.7.7.9). Catalysed by UTP--glucose-1-phosphate uridylyltransferase: LU293_05665.
* D-Ribulose 5-phosphate <=> D-Xylulose 5-phosphate (R01529, EC 5.1.3.1). Catalysed by ribulose-phosphate 3-epimerase: rpe (LU293_08770).

The pathway described above: Pentose and glucuronate interconversions - Moraxella nasovis
KEGG pathway mns00040
Class: Metabolism > Carbohydrate metabolism
